[NiFe] hydrogenase maturation in Thioalkalivibrio denitrificans

Class: Protein modification. Proteins placed by automatic annotation (unreviewed entries).

Member. Genes: B1C78_15020 (A0A1V3NBN9)
  C-terminal L-cysteinyl-[HypE protein] + carbamoyl phosphate + ATP + H2O = C-terminal S-carboxamide-L-cysteinyl-[HypE protein] + AMP + phosphate + diphosphate + H(+) [RHEA:55636]
